Organism: Homo sapiens
Evidence: text mining, prediction, high-throughput screens or automatic expansion of pathway diagrams; not curated as such by hand

Text-mined or predicted regulation:
1. Transcription factors without a cited paper, each regulates transcription of [this gene product]: CEBPA, CTCF, ETS1, FOS, FOXA1, GATA3, HNF4A, SOX2, STAT1, TFAP2C [PAZAR, DoRothEA confidence D]; E2F1, ESR1 [ENCODE-proximal, PAZAR, DoRothEA confidence D]; EGR1 [HOCOMOCO, PAZAR, DoRothEA confidence C]; KLF9, ZNF24 [JASPAR, ReMap, DoRothEA confidence C]; MYCN, MYOD1, NR2F1, SREBF2, THAP1, TWIST1, ZBTB7A, ZHX1, ZKSCAN1 [ReMap, DoRothEA confidence D]; ZNF263 [PAZAR, ReMap, DoRothEA confidence B]

Target: NCS1
Identifier: P62166
Protein name: Neuronal calcium sensor 1